Organism: Antarcticimicrobium luteum. Proteins placed by automatic annotation (unreviewed entries).

Member. Genes: E1832_18460 (A0A4R5USM9)
  apo-[peptidyl-carrier protein] + CoA = holo-[peptidyl-carrier protein] + adenosine 3',5'-bisphosphate + H(+) [RHEA:46228]
  apo-[aryl-carrier protein] + CoA = holo-[aryl-carrier protein] + adenosine 3',5'-bisphosphate + H(+) [RHEA:48404]

Pathway: enterobactin biosynthesis (siderophore biosynthesis) in Antarcticimicrobium luteum.
